IMP biosynthesis via de novo pathway in Tessaracoccus bendigoensis DSM 12906

Class: Purine metabolism. Proteins placed by automatic annotation (unreviewed entries).

Sub-pathway: IMP from 5-formamido-1-(5-phospho-D-ribosyl)imidazole-4-carboxamide
Step 1 of 1: IMP cyclohydrolase (EC 3.5.4.10); phosphoribosylaminoimidazolecarboxamide formyltransferase (EC 2.1.2.3). Genes: purH (SAMN02745244_02208, A0A1M6I930)
  IMP + H2O = 5-formamido-1-(5-phospho-D-ribosyl)imidazole-4-carboxamide [RHEA:18445]
  (6R)-10-formyltetrahydrofolate + 5-amino-1-(5-phospho-beta-D-ribosyl)imidazole-4-carboxamide = 5-formamido-1-(5-phospho-D-ribosyl)imidazole-4-carboxamide + (6S)-5,6,7,8-tetrahydrofolate [RHEA:22192]

Sub-pathway: N(1)-(5-phospho-D-ribosyl)glycinamide from 5-phospho-alpha-D-ribose 1-diphosphate
Step 1 of 2: amidophosphoribosyltransferase (EC 2.4.2.14). Genes: purF (SAMN02745244_02933, A0A1M6KWY6)
  5-phospho-beta-D-ribosylamine + L-glutamate + diphosphate = 5-phospho-alpha-D-ribose 1-diphosphate + L-glutamine + H2O [RHEA:14905]
Step 2 of 2: phosphoribosylamine--glycine ligase (EC 6.3.4.13). Genes: purD (SAMN02745244_01362, A0A1M6F6L8)
  5-phospho-beta-D-ribosylamine + glycine + ATP = N(1)-(5-phospho-beta-D-ribosyl)glycinamide + ADP + phosphate + H(+) [RHEA:17453]

Sub-pathway: N(2)-formyl-N(1)-(5-phospho-D-ribosyl)glycinamide from N(1)-(5-phospho-D-ribosyl)glycinamide (10-formyl THF route)
Step 1 of 1: phosphoribosylglycinamide formyltransferase 1 (EC 2.1.2.2). Genes: purN (SAMN02745244_02209, A0A1M6I9A8)
  N(1)-(5-phospho-beta-D-ribosyl)glycinamide + (6R)-10-formyltetrahydrofolate = N(2)-formyl-N(1)-(5-phospho-beta-D-ribosyl)glycinamide + (6S)-5,6,7,8-tetrahydrofolate + H(+) [RHEA:15053]

Sub-pathway: 5-amino-1-(5-phospho-D-ribosyl)imidazole from N(2)-formyl-N(1)-(5-phospho-D-ribosyl)glycinamide
Step 1 of 2: phosphoribosylformylglycinamidine synthase (EC 6.3.5.3). Genes: purL (SAMN02745244_02281, A0A1M6IHK7), purS (SAMN02745244_03153, A0A1M6LSR3)
  N(2)-formyl-N(1)-(5-phospho-beta-D-ribosyl)glycinamide + L-glutamine + ATP + H2O = 2-formamido-N(1)-(5-O-phospho-beta-D-ribosyl)acetamidine + L-glutamate + ADP + phosphate + H(+) [RHEA:17129]
Step 1 of 2: phosphoribosylformylglycinamidine synthase (EC 6.3.5.3); glutaminase (EC 3.5.1.2). Genes: purQ (SAMN02745244_03152, A0A1M6LSF0)
  N(2)-formyl-N(1)-(5-phospho-beta-D-ribosyl)glycinamide + L-glutamine + ATP + H2O = 2-formamido-N(1)-(5-O-phospho-beta-D-ribosyl)acetamidine + L-glutamate + ADP + phosphate + H(+) [RHEA:17129]
  L-glutamine + H2O = L-glutamate + NH4(+) [RHEA:15889]
Step 2 of 2: phosphoribosylformylglycinamidine cyclo-ligase (EC 6.3.3.1). Genes: purM (SAMN02745244_02932, A0A1M6KX17)
  2-formamido-N(1)-(5-O-phospho-beta-D-ribosyl)acetamidine + ATP = 5-amino-1-(5-phospho-beta-D-ribosyl)imidazole + ADP + phosphate + H(+) [RHEA:23032]

Sub-pathway: 5-amino-1-(5-phospho-D-ribosyl)imidazole-4-carboxylate from 5-amino-1-(5-phospho-D-ribosyl)imidazole (N5-CAIR route)
Step 1 of 2: 5-(carboxyamino)imidazole ribonucleotide synthase (EC 6.3.4.18). Genes: purK (SAMN02745244_01822, A0A1M6GYA4)
  5-amino-1-(5-phospho-beta-D-ribosyl)imidazole + hydrogencarbonate + ATP = 5-carboxyamino-1-(5-phospho-D-ribosyl)imidazole + ADP + phosphate + 2 H(+) [RHEA:19317]
Step 2 of 2: 5-(carboxyamino)imidazole ribonucleotide mutase (EC 5.4.99.18). Genes: purE (SAMN02745244_01823, A0A1M6GYA1)
  5-carboxyamino-1-(5-phospho-D-ribosyl)imidazole + H(+) = 5-amino-1-(5-phospho-D-ribosyl)imidazole-4-carboxylate [RHEA:13193]

Sub-pathway: 5-amino-1-(5-phospho-D-ribosyl)imidazole-4-carboxamide from 5-amino-1-(5-phospho-D-ribosyl)imidazole-4-carboxylate
Step 1 of 2: phosphoribosylaminoimidazolesuccinocarboxamide synthase (EC 6.3.2.6). Genes: purC (SAMN02745244_03158, A0A1M6LT55)
  5-amino-1-(5-phospho-D-ribosyl)imidazole-4-carboxylate + L-aspartate + ATP = (2S)-2-[5-amino-1-(5-phospho-beta-D-ribosyl)imidazole-4-carboxamido]succinate + ADP + phosphate + 2 H(+) [RHEA:22628]
Step 2 of 2: adenylosuccinate lyase (EC 4.3.2.2). Genes: SAMN02745244_03667 (A0A1M6NLH3)
  (2S)-2-[5-amino-1-(5-phospho-beta-D-ribosyl)imidazole-4-carboxamido]succinate = 5-amino-1-(5-phospho-beta-D-ribosyl)imidazole-4-carboxamide + fumarate [RHEA:23920]
  N(6)-(1,2-dicarboxyethyl)-AMP = fumarate + AMP [RHEA:16853]

Sub-pathway: formate from 10-formyl-5,6,7,8-tetrahydrofolate
Step 1 of 1: formyltetrahydrofolate deformylase (EC 3.5.1.10). Genes: purU (SAMN02745244_02199, A0A1M6I8R0)
  (6R)-10-formyltetrahydrofolate + H2O = (6S)-5,6,7,8-tetrahydrofolate + formate + H(+) [RHEA:19833]
